Pentose and glucuronate interconversion in Pararhodobacter aggregans

Class: Carbohydrate metabolism. Proteins placed by automatic annotation (unreviewed entries).

Member: glucuronate isomerase (EC 5.3.1.12). Genes: DDE23_09080 (A0A2T7US76)
  D-glucuronate = D-fructuronate [RHEA:13049]
Member: mannonate dehydratase (EC 4.2.1.8). Genes: uxuA (DDE23_09075, A0A2T7USG3)
  D-mannonate = 2-dehydro-3-deoxy-D-gluconate + H2O [RHEA:20097]
